Organism: Aureimonas fodinaquatilis. Proteins placed by automatic annotation (unreviewed entries).

Sub-pathway: UMP from uracil
Step 1 of 1: uracil phosphoribosyltransferase (EC 2.4.2.9). Genes: upp (FPY71_02620, A0A5B0E2P3)
  UMP + diphosphate = 5-phospho-alpha-D-ribose 1-diphosphate + uracil [RHEA:13017]

Pathway: UMP biosynthesis via salvage pathway (pyrimidine metabolism) in Aureimonas fodinaquatilis.
